A KEGG organism pathway
Organism: Necator americanus (New World hookworm) (Eukaryotes > Animals > other Ecdysozoa > Nematodes)
Derived from the reference map by orthology, which does not show that the pathway is active here.

Reactions:
O-1-Alk-1-enyl-2-acyl-sn-glycero-3-phosphoethanolamine => 1-(1-Alkenyl)-sn-glycero-3-phosphoethanolamine. O-1-Alk-1-enyl-2-acyl-sn-glycero-3-phosphoethanolamine + H2O <=> 1-(1-Alkenyl)-sn-glycero-3-phosphoethanolamine + Carboxylate (R07379, EC 3.1.1.4). Catalysed by secretory phospholipase A2: NECAME_10715; phospholipase B1, membrane-associated: NECAME_11387.
1-(1-Alkenyl)-sn-glycero-3-phosphoethanolamine => 1-(1-Alkenyl)-sn-glycerol. 1-(1-Alkenyl)-sn-glycero-3-phosphoethanolamine + H2O <=> 1-(1-Alkenyl)-sn-glycerol + Ethanolamine phosphate (R07380, EC 3.1.4.-). Catalysed by ectonucleotide pyrophosphatase/phosphodiesterase family member 6: NECAME_06706.
O-1-Alk-1-enyl-2-acyl-sn-glycero-3-phosphoethanolamine => 1-Alkenyl-2-acylglycerol. O-1-Alk-1-enyl-2-acyl-sn-glycero-3-phosphoethanolamine + H2O <=> 1-Alkenyl-2-acylglycerol + Ethanolamine phosphate (R07381, EC 3.1.4.3). Catalysed by phospholipase C: NECAME_18973.
O-1-Alk-1-enyl-2-acyl-sn-glycero-3-phosphoethanolamine <=> 1-Alkenyl-2-acylglycerol. O-1-Alk-1-enyl-2-acyl-sn-glycero-3-phosphoethanolamine + CMP <=> 1-Alkenyl-2-acylglycerol + CDP-ethanolamine (R07384, EC 2.7.8.1). Catalysed by ethanolaminephosphotransferase: NECAME_01699.
1-Radyl-2-acyl-sn-glycero-3-phosphocholine => 1-Organyl-2-lyso-sn-glycero-3-phosphocholine. 1-Radyl-2-acyl-sn-glycero-3-phosphocholine + H2O <=> 1-Organyl-2-lyso-sn-glycero-3-phosphocholine + Carboxylate (R07387, EC 3.1.1.4). Catalysed by secretory phospholipase A2: NECAME_10715; phospholipase B1, membrane-associated: NECAME_11387.
2-Acyl-1-alkyl-sn-glycero-3-phosphate => 1-Alkyl-2-acylglycerol. 2-Acyl-1-alkyl-sn-glycero-3-phosphate + H2O <=> 1-Alkyl-2-acylglycerol + Orthophosphate (R04162, EC 3.1.3.4). Catalysed by phospholipid phosphatase: NECAME_00337, NECAME_03939.
1-Alkyl-2-acylglycerol => 1-Alkyl-2-acylglycerophosphoethanolamine. CDP-ethanolamine + 1-Alkyl-2-acylglycerol <=> CMP + 1-Alkyl-2-acylglycerophosphoethanolamine (R06364, EC 2.7.8.1). Catalysed by ethanolaminephosphotransferase: NECAME_01699.
1-Alkyl-2-acylglycerophosphoethanolamine => O-1-Alk-1-enyl-2-acyl-sn-glycero-3-phosphoethanolamine. 1-Alkyl-2-acylglycerophosphoethanolamine + 2 Ferrocytochrome b5 + Oxygen + 2 H+ <=> O-1-Alk-1-enyl-2-acyl-sn-glycero-3-phosphoethanolamine + 2 Ferricytochrome b5 + 2 H2O (R04571, EC 1.14.19.77). Catalysed by plasmanylethanolamine desaturase: NECAME_11914.
Acylglycerone phosphate => O-Alkylglycerone phosphate. Acylglycerone phosphate + Long-chain alcohol <=> O-Alkylglycerone phosphate + Long-chain acid anion (R04311, EC 2.5.1.26). Catalysed by alkyldihydroxyacetonephosphate synthase: NECAME_04492.

Compounds on the reference map, across all species:
sn-Glycero-3-phosphocholine; Plasmenylcholine; sn-Glycero-3-phosphoethanolamine; 2-Acetyl-1-alkyl-sn-glycero-3-phosphate; 1-Alkyl-sn-glycerol; 1-Alkyl-2-acylglycerol; Acylglycerone phosphate; 1-Alkenyl-2-acylglycerol; O-Alkylglycerone phosphate; 1-Alkyl-2-acetyl-sn-glycerol; 1-Alkyl-sn-glycero-3-phosphate; 1-Organyl-2-lyso-sn-glycero-3-phosphocholine; 1-O-Alkyl-2-acetyl-3-acyl-sn-glycerol; 1-Alkyl-2-acylglycerophosphoethanolamine; 1-(1-Alkenyl)-sn-glycero-3-phosphocholine; 2-Acetyl-1-alkyl-sn-glycero-3-phosphocholine; 1-(1-Alkenyl)-sn-glycero-3-phosphoethanolamine; O-1-Alk-1-enyl-2-acyl-sn-glycero-3-phosphoethanolamine; 1-Radyl-2-acyl-sn-glycero-3-phosphocholine; 2-Acyl-1-alkyl-sn-glycero-3-phosphate; 1-(1-Alkenyl)-sn-glycerol; 1-(1-Alkenyl)-sn-glycero-3-phosphate; 2-Acyl-1-(1-alkenyl)-sn-glycero-3-phosphate; Seminolipid; Galactosyl-1-alkyl-2-acylglycerol

The pathway described above: Ether lipid metabolism - Necator americanus (New World hookworm)
KEGG pathway nai00565
Class: Metabolism > Lipid metabolism

Related pathways:
Glycerophospholipid metabolism
